L-methionine biosynthesis via salvage pathway in Persephonella marina EX-H1

Class: Amino-acid biosynthesis. Proteins placed by automatic annotation (unreviewed entries).

Sub-pathway: L-methionine from S-methyl-5-thio-alpha-D-ribose 1-phosphate
Step 5 of 6: acireductone dioxygenase (Ni(2+)-requiring) (EC 1.13.11.53); acireductone dioxygenase (Fe(2+)-requiring) (EC 1.13.11.54). Genes: mtnD (PERMA_1873, C0QSI9)
  1,2-dihydroxy-5-(methylsulfanyl)pent-1-en-3-one + O2 = 3-(methylsulfanyl)propanoate + CO + formate + 2 H(+) [RHEA:14161]
  1,2-dihydroxy-5-(methylsulfanyl)pent-1-en-3-one + O2 = 4-methylsulfanyl-2-oxobutanoate + formate + 2 H(+) [RHEA:24504]
